Organism: Neisseria zalophi. Proteins placed by automatic annotation (unreviewed entries).

Member: glutathione gamma-glutamate hydrolase (EC 3.4.19.13); gamma-glutamyltransferase (EC 2.3.2.2). Genes: ggt (D0T92_01260, A0A5J6PWQ1)
  glutathione + H2O = L-cysteinylglycine + L-glutamate [RHEA:28807]
  an S-substituted glutathione + H2O = an S-substituted L-cysteinylglycine + L-glutamate [RHEA:59468]
  an N-terminal (5-L-glutamyl)-[peptide] + an alpha-amino acid = 5-L-glutamyl amino acid + an N-terminal L-alpha-aminoacyl-[peptide] [RHEA:23904]

Pathway: glutathione metabolism (sulfur metabolism) in Neisseria zalophi.
